DTDP-L-rhamnose biosynthesis in Hydrocarboniphaga daqingensis

Class: Carbohydrate biosynthesis. Proteins placed by automatic annotation (unreviewed entries).

Member: dTDP-4-dehydrorhamnose 3,5-epimerase (EC 5.1.3.13). Genes: SAMN04488068_1634 (A0A1M5N5E9)
  dTDP-4-dehydro-6-deoxy-alpha-D-glucose = dTDP-4-dehydro-beta-L-rhamnose [RHEA:16969]
Member: dTDP-4-dehydrorhamnose reductase (EC 1.1.1.133). Genes: SAMN04488068_1633 (A0A1M5N507)
  dTDP-beta-L-rhamnose + NADP(+) = dTDP-4-dehydro-beta-L-rhamnose + NADPH + H(+) [RHEA:21796]
